Protoheme biosynthesis in Nitrosospira briensis

Class: Porphyrin-containing compound metabolism. Proteins placed by automatic annotation (unreviewed entries).

Sub-pathway: protoheme from protoporphyrin-IX
Step 1 of 1: protoporphyrin ferrochelatase (EC 4.98.1.1); coproporphyrin ferrochelatase (EC 4.99.1.9). Genes: hemH (SAMN05216386_1962, A0A1I5C4H6)
  heme b + 2 H(+) = protoporphyrin IX + Fe(2+) [RHEA:22584]
  Fe-coproporphyrin III + 2 H(+) = coproporphyrin III + Fe(2+) [RHEA:49572]

Not placed at a step:
Other members. Genes: SAMN05216386_2726 (A0A1I5EPN2)
